UDP-N-acetyl-alpha-D-glucosamine biosynthesis in Moraxella cuniculi DSM 21768

Class: Nucleotide-sugar biosynthesis. Proteins placed by automatic annotation (unreviewed entries).

Sub-pathway: UDP-N-acetyl-alpha-D-glucosamine from N-acetyl-alpha-D-glucosamine 1-phosphate
Step 1 of 1: UDP-N-acetylglucosamine diphosphorylase (EC 2.7.7.23); glucosamine-1-phosphate N-acetyltransferase (EC 2.3.1.157). Genes: glmU (SAMN02745664_10440, A0A1N7ECM5)
  N-acetyl-alpha-D-glucosamine 1-phosphate + UTP + H(+) = UDP-N-acetyl-alpha-D-glucosamine + diphosphate [RHEA:13509]
  alpha-D-glucosamine 1-phosphate + acetyl-CoA = N-acetyl-alpha-D-glucosamine 1-phosphate + CoA + H(+) [RHEA:13725]
